Formation and hydrolysis of cholesterol esters in Phascolarctos cinereus
Subsystem of 38626 (GEMsforTrophicLevels), a genome-scale metabolic model of Phascolarctos cinereus. It holds 179 reactions and 4 genes.

reaction | equation | compartment | EC | gene rule | PMID
HMR_3537 | cholesterol-ester plasma pool -> 0.0001 cholesterol-ester-10,13,16,19-docosa + 0.0001 cholesterol-ester-10,13,16-docosa + 0.0001 cholesterol-ester-10-hepta + 0.0001 cholesterol-ester-11,14,17-eico + 0.0001 cholesterol-ester-11,14-eicosa + 0.0001 cholesterol-ester-11-docose + 0.0001 cholesterol-ester-11-eico + 0.0001 cholesterol-ester-12,15,18,21-tetracosa + 0.0001 cholesterol-ester-13,16,19-doco + 0.0001 cholesterol-ester-13,16-docosa + 0.0001 cholesterol-ester-13-docose + 0.0001 cholesterol-ester-13-eicose + 0.0001 cholesterol-ester-13-octade + 0.0001 cholesterol-ester-15-tetra + 0.0041 cholesterol-ester-4,7,10,13,16,19-doco + 0.0001 cholesterol-ester-4,7,10,13,16-docosa + 0.0071 cholesterol-ester-5,8,11,14,17-eico + 0.0001 cholesterol-ester-5,8,11-eico + 0.0001 cholesterol-ester-5-tetra + 0.0001 cholesterol-ester-6,9,12,15,18,21-tetra + 0.0001 cholesterol-ester-6,9,12,15,18-tetraco + 0.0001 cholesterol-ester-6,9,12,15-octa + 0.0001 cholesterol-ester-6,9-octa + 0.0001 cholesterol-ester-7,10,13,16,19-docosa + 0.0001 cholesterol-ester-7,10,13,16-docosa + 0.0406 cholesterol-ester-7-hexa + 0.0001 cholesterol-ester-7-octade + 0.0001 cholesterol-ester-7-tetrade + 0.0001 cholesterol-ester-8,11,14,17-eico + 0.0001 cholesterol-ester-8,11-eico + 0.0001 cholesterol-ester-9,12,15,18,21-tetra + 0.0001 cholesterol-ester-9,12,15,18-tetraco + 0.0001 cholesterol-ester-9-eicose + 0.0001 cholesterol-ester-9-heptade + 0.0001 cholesterol-ester-9-octa + 0.0001 cholesterol-ester-9-tetrade + 0.0518 cholesterol-ester-arach + 0.0001 cholesterol-ester-cis-vac + 0.005 cholesterol-ester-dihomo-gamma + 0.0001 cholesterol-ester-docosa + 0.0001 cholesterol-ester-eico + 0.0001 cholesterol-ester-gamma-lin + 0.0001 cholesterol-ester-heneico + 0.0001 cholesterol-ester-hepta + 0.0001 cholesterol-ester-hexacosa + 0.0001 cholesterol-ester-hexecose + 0.0001 cholesterol-ester-laur + 0.5254 cholesterol-ester-lin + 0.0061 cholesterol-ester-linolen + 0.0081 cholesterol-ester-myrist + 0.0001 cholesterol-ester-nanode + 0.1958 cholesterol-ester-ol + 0.138 cholesterol-ester-palm + 0.0001 cholesterol-ester-palmn + 0.0001 cholesterol-ester-penta + 0.0132 cholesterol-ester-stea + 0.0001 cholesterol-ester-tetraco + 0.0001 cholesterol-ester-trico + 0.0001 cholesterol-ester-tridec | lysosome | - | - | -
HMR_3584 | cholesterol-ester-10,13,16,19-docosa + H2O -> 10,13,16,19-docosatetraenoic acid + cholesterol + H+ | lysosome | 3.1.1.13 | CEL or LOC110198964 | -
HMR_3596 | cholesterol-ester-10,13,16-docosa + H2O -> 10,13,16-docosatriynoic acid + cholesterol + H+ | lysosome | 3.1.1.13 | CEL or LOC110198964 | -
HMR_3549 | cholesterol-ester-10-hepta + H2O -> (10Z)-heptadecenoic acid + cholesterol + H+ | lysosome | 3.1.1.13 | CEL or LOC110198964 | -
HMR_3582 | cholesterol-ester-11,14,17-eico + H2O -> (11Z,14Z,17Z)-eicosatrienoic acid + cholesterol + H+ | lysosome | 3.1.1.13 | CEL or LOC110198964 | -
HMR_3594 | cholesterol-ester-11,14-eicosa + H2O -> (11Z,14Z)-eicosadienoic acid + cholesterol + H+ | lysosome | 3.1.1.13 | CEL or LOC110198964 | -
HMR_3568 | cholesterol-ester-11-docose + H2O -> cholesterol + cis-cetoleic acid + H+ | lysosome | 3.1.1.13 | CEL or LOC110198964 | -
HMR_3561 | cholesterol-ester-11-eico + H2O -> cholesterol + cis-gondoic acid + H+ | lysosome | 3.1.1.13 | CEL or LOC110198964 | -
HMR_3585 | cholesterol-ester-12,15,18,21-tetracosa + H2O -> 12,15,18,21-tetracosatetraenoic acid + cholesterol + H+ | lysosome | 3.1.1.13 | CEL or LOC110198964 | -
HMR_3583 | cholesterol-ester-13,16,19-doco + H2O -> 13,16,19-docosatrienoic acid + cholesterol + H+ | lysosome | 3.1.1.13 | CEL or LOC110198964 | -
HMR_3595 | cholesterol-ester-13,16-docosa + H2O -> (13Z,16Z)-docosadienoic acid + cholesterol + H+ | lysosome | 3.1.1.13 | CEL or LOC110198964 | -
HMR_3567 | cholesterol-ester-13-docose + H2O -> cholesterol + cis-erucic acid + H+ | lysosome | 3.1.1.13 | CEL or LOC110198964 | -
HMR_3560 | cholesterol-ester-13-eicose + H2O -> (13Z)-eicosenoic acid + cholesterol + H+ | lysosome | 3.1.1.13 | CEL or LOC110198964 | -
HMR_3553 | cholesterol-ester-13-octade + H2O -> (13Z)-octadecenoic acid + cholesterol + H+ | lysosome | 3.1.1.13 | CEL or LOC110198964 | -
HMR_3571 | cholesterol-ester-15-tetra + H2O -> cholesterol + H+ + nervonic acid | lysosome | 3.1.1.13 | CEL or LOC110198964 | -
HMR_3581 | cholesterol-ester-4,7,10,13,16,19-doco + H2O -> cholesterol + DHA + H+ | lysosome | 3.1.1.13 | CEL or LOC110198964 | -
HMR_3593 | cholesterol-ester-4,7,10,13,16-docosa + H2O -> (4Z,7Z,10Z,13Z,16Z)-DPA + cholesterol + H+ | lysosome | 3.1.1.13 | CEL or LOC110198964 | -
HMR_3577 | cholesterol-ester-5,8,11,14,17-eico + H2O -> cholesterol + EPA + H+ | lysosome | 3.1.1.13 | CEL or LOC110198964 | -
HMR_3564 | cholesterol-ester-5,8,11-eico + H2O -> cholesterol + H+ + mead acid | lysosome | 3.1.1.13 | CEL or LOC110198964 | -
HMR_3543 | cholesterol-ester-5-tetra + H2O -> cholesterol + H+ + physeteric acid | lysosome | 3.1.1.13 | CEL or LOC110198964 | -
HMR_3580 | cholesterol-ester-6,9,12,15,18,21-tetra + H2O -> (6Z,9Z,12Z,15Z,18Z,21Z)-THA + cholesterol + H+ | lysosome | 3.1.1.13 | CEL or LOC110198964 | -
HMR_3592 | cholesterol-ester-6,9,12,15,18-tetraco + H2O -> (6Z,9Z,12Z,15Z,18Z)-TPA + cholesterol + H+ | lysosome | 3.1.1.13 | CEL or LOC110198964 | -
HMR_3575 | cholesterol-ester-6,9,12,15-octa + H2O -> cholesterol + H+ + stearidonic acid | lysosome | 3.1.1.13 | CEL or LOC110198964 | -
HMR_3557 | cholesterol-ester-6,9-octa + H2O -> (6Z,9Z)-octadecadienoic acid + cholesterol + H+ | lysosome | 3.1.1.13 | CEL or LOC110198964 | -
HMR_3578 | cholesterol-ester-7,10,13,16,19-docosa + H2O -> cholesterol + DPA + H+ | lysosome | 3.1.1.13 | CEL or LOC110198964 | -
HMR_3590 | cholesterol-ester-7,10,13,16-docosa + H2O -> adrenic acid + cholesterol + H+ | lysosome | 3.1.1.13 | CEL or LOC110198964 | -
HMR_3546 | cholesterol-ester-7-hexa + H2O -> 7-palmitoleic acid + cholesterol + H+ | lysosome | 3.1.1.13 | CEL or LOC110198964 | -
HMR_3556 | cholesterol-ester-7-octade + H2O -> (7Z)-octadecenoic acid + cholesterol + H+ | lysosome | 3.1.1.13 | CEL or LOC110198964 | -
HMR_3542 | cholesterol-ester-7-tetrade + H2O -> (7Z)-tetradecenoic acid + cholesterol + H+ | lysosome | 3.1.1.13 | CEL or LOC110198964 | -
HMR_3576 | cholesterol-ester-8,11,14,17-eico + H2O -> cholesterol + H+ + omega-3-arachidonic acid | lysosome | 3.1.1.13 | CEL or LOC110198964 | -
HMR_3563 | cholesterol-ester-8,11-eico + H2O -> 8,11-eicosadienoic acid + cholesterol + H+ | lysosome | 3.1.1.13 | CEL or LOC110198964 | -
HMR_3579 | cholesterol-ester-9,12,15,18,21-tetra + H2O -> (9Z,12Z,15Z,18Z,21Z)-TPA + cholesterol + H+ | lysosome | 3.1.1.13 | CEL or LOC110198964 | -
HMR_3591 | cholesterol-ester-9,12,15,18-tetraco + H2O -> (9Z,12Z,15Z,18Z)-TTA + cholesterol + H+ | lysosome | 3.1.1.13 | CEL or LOC110198964 | -
HMR_3562 | cholesterol-ester-9-eicose + H2O -> 9-eicosenoic acid + cholesterol + H+ | lysosome | 3.1.1.13 | CEL or LOC110198964 | -
HMR_3550 | cholesterol-ester-9-heptade + H2O -> 9-heptadecylenic acid + cholesterol + H+ | lysosome | 3.1.1.13 | CEL or LOC110198964 | -
HMR_3555 | cholesterol-ester-9-octa + H2O -> cholesterol + elaidate + H+ | lysosome | 3.1.1.13 | CEL or LOC110198964 | -
HMR_3541 | cholesterol-ester-9-tetrade + H2O -> (9E)-tetradecenoic acid + cholesterol + H+ | lysosome | 3.1.1.13 | CEL or LOC110198964 | -
HMR_3589 | cholesterol-ester-arach + H2O -> arachidonate + cholesterol + H+ | lysosome | 3.1.1.13 | CEL or LOC110198964 | 11230747, 8112342
HMR_3554 | cholesterol-ester-cis-vac + H2O -> cholesterol + cis-vaccenic acid + H+ | lysosome | 3.1.1.13 | CEL or LOC110198964 | -
HMR_3588 | cholesterol-ester-dihomo-gamma + H2O -> cholesterol + dihomo-gamma-linolenate + H+ | lysosome | 3.1.1.13 | CEL or LOC110198964 | -
HMR_3566 | cholesterol-ester-docosa + H2O -> behenic acid + cholesterol + H+ | lysosome | 3.1.1.13 | CEL or LOC110198964 | -
HMR_3559 | cholesterol-ester-eico + H2O -> cholesterol + eicosanoate + H+ | lysosome | 3.1.1.13 | CEL or LOC110198964 | -
HMR_3587 | cholesterol-ester-gamma-lin + H2O -> cholesterol + gamma-linolenate + H+ | lysosome | 3.1.1.13 | CEL or LOC110198964 | -
HMR_3565 | cholesterol-ester-heneico + H2O -> cholesterol + H+ + henicosanoic acid | lysosome | 3.1.1.13 | CEL or LOC110198964 | -
HMR_3548 | cholesterol-ester-hepta + H2O -> cholesterol + H+ + margaric acid | lysosome | 3.1.1.13 | CEL or LOC110198964 | -
HMR_3572 | cholesterol-ester-hexacosa + H2O -> cerotic acid + cholesterol + H+ | lysosome | 3.1.1.13 | CEL or LOC110198964 | -
HMR_3573 | cholesterol-ester-hexecose + H2O -> cholesterol + H+ + ximenic acid | lysosome | 3.1.1.13 | CEL or LOC110198964 | -
HMR_3538 | cholesterol-ester-laur + H2O -> cholesterol + H+ + lauric acid | lysosome | 3.1.1.13 | CEL or LOC110198964 | -
HMR_3586 | cholesterol-ester-lin + H2O -> cholesterol + H+ + linoleate | lysosome | 3.1.1.13 | CEL or LOC110198964 | 11230747, 8112342
HMR_3574 | cholesterol-ester-linolen + H2O -> cholesterol + H+ + linolenate | lysosome | 3.1.1.13 | CEL or LOC110198964 | -
HMR_3540 | cholesterol-ester-myrist + H2O -> cholesterol + H+ + myristic acid | lysosome | 3.1.1.13 | CEL or LOC110198964 | -
HMR_3622 | cholesterol-ester plasma pool <-> 0.0001 cholesterol-ester-10,13,16,19-docosa + 0.0001 cholesterol-ester-10,13,16-docosa + 0.0001 cholesterol-ester-10-hepta + 0.0001 cholesterol-ester-11,14,17-eico + 0.0001 cholesterol-ester-11,14-eicosa + 0.0001 cholesterol-ester-11-docose + 0.0001 cholesterol-ester-11-eico + 0.0001 cholesterol-ester-12,15,18,21-tetracosa + 0.0001 cholesterol-ester-13,16,19-doco + 0.0001 cholesterol-ester-13,16-docosa + 0.0001 cholesterol-ester-13-docose + 0.0001 cholesterol-ester-13-eicose + 0.0001 cholesterol-ester-13-octade + 0.0001 cholesterol-ester-15-tetra + 0.0041 cholesterol-ester-4,7,10,13,16,19-doco + 0.0001 cholesterol-ester-4,7,10,13,16-docosa + 0.0071 cholesterol-ester-5,8,11,14,17-eico + 0.0001 cholesterol-ester-5,8,11-eico + 0.0001 cholesterol-ester-5-tetra + 0.0001 cholesterol-ester-6,9,12,15,18,21-tetra + 0.0001 cholesterol-ester-6,9,12,15,18-tetraco + 0.0001 cholesterol-ester-6,9,12,15-octa + 0.0001 cholesterol-ester-6,9-octa + 0.0001 cholesterol-ester-7,10,13,16,19-docosa + 0.0001 cholesterol-ester-7,10,13,16-docosa + 0.0406 cholesterol-ester-7-hexa + 0.0001 cholesterol-ester-7-octade + 0.0001 cholesterol-ester-7-tetrade + 0.0001 cholesterol-ester-8,11,14,17-eico + 0.0001 cholesterol-ester-8,11-eico + 0.0001 cholesterol-ester-9,12,15,18,21-tetra + 0.0001 cholesterol-ester-9,12,15,18-tetraco + 0.0001 cholesterol-ester-9-eicose + 0.0001 cholesterol-ester-9-heptade + 0.0001 cholesterol-ester-9-octa + 0.0001 cholesterol-ester-9-tetrade + 0.0518 cholesterol-ester-arach + 0.0001 cholesterol-ester-cis-vac + 0.005 cholesterol-ester-dihomo-gamma + 0.0001 cholesterol-ester-docosa + 0.0001 cholesterol-ester-eico + 0.0001 cholesterol-ester-gamma-lin + 0.0001 cholesterol-ester-heneico + 0.0001 cholesterol-ester-hepta + 0.0001 cholesterol-ester-hexacosa + 0.0001 cholesterol-ester-hexecose + 0.0001 cholesterol-ester-laur + 0.5254 cholesterol-ester-lin + 0.0061 cholesterol-ester-linolen + 0.0081 cholesterol-ester-myrist + 0.0001 cholesterol-ester-nanode + 0.1958 cholesterol-ester-ol + 0.138 cholesterol-ester-palm + 0.0001 cholesterol-ester-palmn + 0.0001 cholesterol-ester-penta + 0.0132 cholesterol-ester-stea + 0.0001 cholesterol-ester-tetraco + 0.0001 cholesterol-ester-trico + 0.0001 cholesterol-ester-tridec | endoplasmic reticulum | - | - | -
HMR_3730 | cholesterol-ester-10,13,16,19-docosa + H2O -> 10,13,16,19-docosatetraenoic acid + cholesterol + H+ | endoplasmic reticulum | 3.1.1.13 | CEL or LOC110198964 | -
Acyl Coenzyme A:Cholesterol O-Acyltransferase | cholesterol + lauroyl-CoA -> cholesterol-ester-laur + CoA | endoplasmic reticulum | 2.3.1.26 | SOAT2 or SOAT1 | -
Steryl-Ester Acylhydrolase | cholesterol-ester-laur + H2O -> cholesterol + H+ + lauric acid | endoplasmic reticulum | 3.1.1.13 | CEL or LOC110198964 | -
Acyl Coenzyme A:Cholesterol O-Acyltransferase | cholesterol + tridecanoyl-CoA -> cholesterol-ester-tridec + CoA | endoplasmic reticulum | 2.3.1.26 | SOAT2 or SOAT1 | -
Steryl-Ester Acylhydrolase | cholesterol-ester-tridec + H2O -> cholesterol + H+ + tridecylic acid | endoplasmic reticulum | 3.1.1.13 | CEL or LOC110198964 | -
Acyl Coenzyme A:Cholesterol O-Acyltransferase | cholesterol + myristoyl-CoA -> cholesterol-ester-myrist + CoA | endoplasmic reticulum | 2.3.1.26 | SOAT2 or SOAT1 | -
Steryl-Ester Acylhydrolase | cholesterol-ester-myrist + H2O -> cholesterol + H+ + myristic acid | endoplasmic reticulum | 3.1.1.13 | CEL or LOC110198964 | -
Acyl Coenzyme A:Cholesterol O-Acyltransferase | (9E)-tetradecenoyl-CoA + cholesterol -> cholesterol-ester-9-tetrade + CoA | endoplasmic reticulum | 2.3.1.26 | SOAT2 or SOAT1 | -
Steryl-Ester Acylhydrolase | cholesterol-ester-9-tetrade + H2O -> (9E)-tetradecenoic acid + cholesterol + H+ | endoplasmic reticulum | 3.1.1.13 | CEL or LOC110198964 | -
Acyl Coenzyme A:Cholesterol O-Acyltransferase | (7Z)-tetradecenoyl-CoA + cholesterol -> cholesterol-ester-7-tetrade + CoA | endoplasmic reticulum | 2.3.1.26 | SOAT2 or SOAT1 | -
Steryl-Ester Acylhydrolase | cholesterol-ester-7-tetrade + H2O -> (7Z)-tetradecenoic acid + cholesterol + H+ | endoplasmic reticulum | 3.1.1.13 | CEL or LOC110198964 | -
Acyl Coenzyme A:Cholesterol O-Acyltransferase | 5-tetradecenoyl-CoA + cholesterol -> cholesterol-ester-5-tetra + CoA | endoplasmic reticulum | 2.3.1.26 | SOAT2 or SOAT1 | -
Steryl-Ester Acylhydrolase | cholesterol-ester-5-tetra + H2O -> cholesterol + H+ + physeteric acid | endoplasmic reticulum | 3.1.1.13 | CEL or LOC110198964 | -
Acyl Coenzyme A:Cholesterol O-Acyltransferase | cholesterol + pentadecanoyl-CoA -> cholesterol-ester-penta + CoA | endoplasmic reticulum | 2.3.1.26 | SOAT2 or SOAT1 | -
Steryl-Ester Acylhydrolase | cholesterol-ester-penta + H2O -> cholesterol + H+ + pentadecylic acid | endoplasmic reticulum | 3.1.1.13 | CEL or LOC110198964 | -
HMR_3632 | cholesterol + palmitoyl-CoA -> cholesterol-ester-palm + CoA | endoplasmic reticulum | 2.3.1.26 | SOAT2 or SOAT1 | 2760547, 7822296, 9242919
HMR_3691 | cholesterol-ester-palm + H2O -> cholesterol + H+ + palmitate | endoplasmic reticulum | 3.1.1.13 | CEL or LOC110198964 | 11230747, 8112342
Acyl Coenzyme A:Cholesterol O-Acyltransferase | 7-hexadecenoyl-CoA + cholesterol -> cholesterol-ester-7-hexa + CoA | endoplasmic reticulum | 2.3.1.26 | SOAT2 or SOAT1 | -
Steryl-Ester Acylhydrolase | cholesterol-ester-7-hexa + H2O -> 7-palmitoleic acid + cholesterol + H+ | endoplasmic reticulum | 3.1.1.13 | CEL or LOC110198964 | -
HMR_3634 | cholesterol + palmitoleoyl-CoA -> cholesterol-ester-palmn + CoA | endoplasmic reticulum | 2.3.1.26 | SOAT2 or SOAT1 | 2760547, 7822296, 9242919
HMR_3693 | cholesterol-ester-palmn + H2O -> cholesterol + H+ + palmitolate | endoplasmic reticulum | 3.1.1.13 | CEL or LOC110198964 | 11230747, 8112342
Acyl Coenzyme A:Cholesterol O-Acyltransferase | cholesterol + heptadecanoyl-CoA -> cholesterol-ester-hepta + CoA | endoplasmic reticulum | 2.3.1.26 | SOAT2 or SOAT1 | -
Steryl-Ester Acylhydrolase | cholesterol-ester-hepta + H2O -> cholesterol + H+ + margaric acid | endoplasmic reticulum | 3.1.1.13 | CEL or LOC110198964 | -
Acyl Coenzyme A:Cholesterol O-Acyltransferase | (10Z)-heptadecenoyl-CoA + cholesterol -> cholesterol-ester-10-hepta + CoA | endoplasmic reticulum | 2.3.1.26 | SOAT2 or SOAT1 | -
Steryl-Ester Acylhydrolase | cholesterol-ester-10-hepta + H2O -> (10Z)-heptadecenoic acid + cholesterol + H+ | endoplasmic reticulum | 3.1.1.13 | CEL or LOC110198964 | -
Acyl Coenzyme A:Cholesterol O-Acyltransferase | 9-heptadecenoyl-CoA + cholesterol -> cholesterol-ester-9-heptade + CoA | endoplasmic reticulum | 2.3.1.26 | SOAT2 or SOAT1 | -
Steryl-Ester Acylhydrolase | cholesterol-ester-9-heptade + H2O -> 9-heptadecylenic acid + cholesterol + H+ | endoplasmic reticulum | 3.1.1.13 | CEL or LOC110198964 | -
HMR_3638 | cholesterol + stearoyl-CoA -> cholesterol-ester-stea + CoA | endoplasmic reticulum | 2.3.1.26 | SOAT2 or SOAT1 | 2760547, 7822296, 9242919
HMR_3697 | cholesterol-ester-stea + H2O -> cholesterol + H+ + stearate | endoplasmic reticulum | 3.1.1.13 | CEL or LOC110198964 | 11230747, 8112342
Acyl Coenzyme A:Cholesterol O-Acyltransferase | (13Z)-octadecenoyl-CoA + cholesterol -> cholesterol-ester-13-octade + CoA | endoplasmic reticulum | 2.3.1.26 | SOAT2 or SOAT1 | -
Steryl-Ester Acylhydrolase | cholesterol-ester-13-octade + H2O -> (13Z)-octadecenoic acid + cholesterol + H+ | endoplasmic reticulum | 3.1.1.13 | CEL or LOC110198964 | -
Acyl Coenzyme A:Cholesterol O-Acyltransferase | cholesterol + cis-vaccenoyl-CoA -> cholesterol-ester-cis-vac + CoA | endoplasmic reticulum | 2.3.1.26 | SOAT2 or SOAT1 | -
Steryl-Ester Acylhydrolase | cholesterol-ester-cis-vac + H2O -> cholesterol + cis-vaccenic acid + H+ | endoplasmic reticulum | 3.1.1.13 | CEL or LOC110198964 | -
HMR_3641 | cholesterol + oleoyl-CoA -> cholesterol-ester-ol + CoA | endoplasmic reticulum | 2.3.1.26 | SOAT2 or SOAT1 | 2760547, 7822296, 9242919
HMR_3700 | cholesterol-ester-ol + H2O -> cholesterol + H+ + oleate | endoplasmic reticulum | 3.1.1.13 | CEL or LOC110198964 | 11230747, 8112342
Acyl Coenzyme A:Cholesterol O-Acyltransferase | (9E)-octadecenoyl-CoA + cholesterol -> cholesterol-ester-9-octa + CoA | endoplasmic reticulum | 2.3.1.26 | SOAT2 or SOAT1 | -
Steryl-Ester Acylhydrolase | cholesterol-ester-9-octa + H2O -> cholesterol + elaidate + H+ | endoplasmic reticulum | 3.1.1.13 | CEL or LOC110198964 | -
HMR_3643 | (7Z)-octadecenoyl-CoA + cholesterol -> cholesterol-ester-7-octade + CoA | endoplasmic reticulum | 2.3.1.26 | SOAT2 or SOAT1 | -
HMR_3702 | cholesterol-ester-7-octade + H2O -> (7Z)-octadecenoic acid + cholesterol + H+ | endoplasmic reticulum | 3.1.1.13 | CEL or LOC110198964 | -
Acyl Coenzyme A:Cholesterol O-Acyltransferase | (6Z,9Z)-octadecadienoyl-CoA + cholesterol -> cholesterol-ester-6,9-octa + CoA | endoplasmic reticulum | 2.3.1.26 | SOAT2 or SOAT1 | -
Steryl-Ester Acylhydrolase | cholesterol-ester-6,9-octa + H2O -> (6Z,9Z)-octadecadienoic acid + cholesterol + H+ | endoplasmic reticulum | 3.1.1.13 | CEL or LOC110198964 | -
Acyl Coenzyme A:Cholesterol O-Acyltransferase | cholesterol + nonadecanoyl-CoA -> cholesterol-ester-nanode + CoA | endoplasmic reticulum | 2.3.1.26 | SOAT2 or SOAT1 | -
Steryl-Ester Acylhydrolase | cholesterol-ester-nanode + H2O -> cholesterol + H+ + nonadecylic acid | endoplasmic reticulum | 3.1.1.13 | CEL or LOC110198964 | -
Acyl Coenzyme A:Cholesterol O-Acyltransferase | cholesterol + eicosanoyl-CoA -> cholesterol-ester-eico + CoA | endoplasmic reticulum | 2.3.1.26 | SOAT2 or SOAT1 | -
Steryl-Ester Acylhydrolase | cholesterol-ester-eico + H2O -> cholesterol + eicosanoate + H+ | endoplasmic reticulum | 3.1.1.13 | CEL or LOC110198964 | -
Acyl Coenzyme A:Cholesterol O-Acyltransferase | (13Z)-eicosenoyl-CoA + cholesterol -> cholesterol-ester-13-eicose + CoA | endoplasmic reticulum | 2.3.1.26 | SOAT2 or SOAT1 | -
Steryl-Ester Acylhydrolase | cholesterol-ester-13-eicose + H2O -> (13Z)-eicosenoic acid + cholesterol + H+ | endoplasmic reticulum | 3.1.1.13 | CEL or LOC110198964 | -
Acyl Coenzyme A:Cholesterol O-Acyltransferase | (11Z)-eicosenoyl-CoA + cholesterol -> cholesterol-ester-11-eico + CoA | endoplasmic reticulum | 2.3.1.26 | SOAT2 or SOAT1 | -
Steryl-Ester Acylhydrolase | cholesterol-ester-11-eico + H2O -> cholesterol + cis-gondoic acid + H+ | endoplasmic reticulum | 3.1.1.13 | CEL or LOC110198964 | -
Acyl Coenzyme A:Cholesterol O-Acyltransferase | 9-eicosenoyl-CoA + cholesterol -> cholesterol-ester-9-eicose + CoA | endoplasmic reticulum | 2.3.1.26 | SOAT2 or SOAT1 | -
Steryl-Ester Acylhydrolase | cholesterol-ester-9-eicose + H2O -> 9-eicosenoic acid + cholesterol + H+ | endoplasmic reticulum | 3.1.1.13 | CEL or LOC110198964 | -
Acyl Coenzyme A:Cholesterol O-Acyltransferase | (8Z,11Z)-eicosadienoyl-CoA + cholesterol -> cholesterol-ester-8,11-eico + CoA | endoplasmic reticulum | 2.3.1.26 | SOAT2 or SOAT1 | -
Steryl-Ester Acylhydrolase | cholesterol-ester-8,11-eico + H2O -> 8,11-eicosadienoic acid + cholesterol + H+ | endoplasmic reticulum | 3.1.1.13 | CEL or LOC110198964 | -
Acyl Coenzyme A:Cholesterol O-Acyltransferase | (5Z,8Z,11Z)-eicosatrienoyl-CoA + cholesterol -> cholesterol-ester-5,8,11-eico + CoA | endoplasmic reticulum | 2.3.1.26 | SOAT2 or SOAT1 | -
Steryl-Ester Acylhydrolase | cholesterol-ester-5,8,11-eico + H2O -> cholesterol + H+ + mead acid | endoplasmic reticulum | 3.1.1.13 | CEL or LOC110198964 | -
Acyl Coenzyme A:Cholesterol O-Acyltransferase | cholesterol + heneicosanoyl-CoA -> cholesterol-ester-heneico + CoA | endoplasmic reticulum | 2.3.1.26 | SOAT2 or SOAT1 | -
Steryl-Ester Acylhydrolase | cholesterol-ester-heneico + H2O -> cholesterol + H+ + henicosanoic acid | endoplasmic reticulum | 3.1.1.13 | CEL or LOC110198964 | -
Acyl Coenzyme A:Cholesterol O-Acyltransferase | cholesterol + docosanoyl-CoA -> cholesterol-ester-docosa + CoA | endoplasmic reticulum | 2.3.1.26 | SOAT2 or SOAT1 | -
Steryl-Ester Acylhydrolase | cholesterol-ester-docosa + H2O -> behenic acid + cholesterol + H+ | endoplasmic reticulum | 3.1.1.13 | CEL or LOC110198964 | -
Acyl Coenzyme A:Cholesterol O-Acyltransferase | (13Z)-docosenoyl-CoA + cholesterol -> cholesterol-ester-13-docose + CoA | endoplasmic reticulum | 2.3.1.26 | SOAT2 or SOAT1 | -
Steryl-Ester Acylhydrolase | cholesterol-ester-13-docose + H2O -> cholesterol + cis-erucic acid + H+ | endoplasmic reticulum | 3.1.1.13 | CEL or LOC110198964 | -
Acyl Coenzyme A:Cholesterol O-Acyltransferase | (11Z)-docosenoyl-CoA + cholesterol -> cholesterol-ester-11-docose + CoA | endoplasmic reticulum | 2.3.1.26 | SOAT2 or SOAT1 | -
Steryl-Ester Acylhydrolase | cholesterol-ester-11-docose + H2O -> cholesterol + cis-cetoleic acid + H+ | endoplasmic reticulum | 3.1.1.13 | CEL or LOC110198964 | -
Acyl Coenzyme A:Cholesterol O-Acyltransferase | cholesterol + tricosanoyl-CoA -> cholesterol-ester-trico + CoA | endoplasmic reticulum | 2.3.1.26 | SOAT2 or SOAT1 | -
Steryl-Ester Acylhydrolase | cholesterol-ester-trico + H2O -> cholesterol + H+ + tricosanoic acid | endoplasmic reticulum | 3.1.1.13 | CEL or LOC110198964 | -
Acyl Coenzyme A:Cholesterol O-Acyltransferase | cholesterol + tetracosanoyl-CoA -> cholesterol-ester-tetraco + CoA | endoplasmic reticulum | 2.3.1.26 | SOAT2 or SOAT1 | -
Steryl-Ester Acylhydrolase | cholesterol-ester-tetraco + H2O -> cholesterol + H+ + lignocerate | endoplasmic reticulum | 3.1.1.13 | CEL or LOC110198964 | -
Acyl Coenzyme A:Cholesterol O-Acyltransferase | (15Z)-tetracosenoyl-CoA + cholesterol -> cholesterol-ester-15-tetra + CoA | endoplasmic reticulum | 2.3.1.26 | SOAT2 or SOAT1 | -
Steryl-Ester Acylhydrolase | cholesterol-ester-15-tetra + H2O -> cholesterol + H+ + nervonic acid | endoplasmic reticulum | 3.1.1.13 | CEL or LOC110198964 | -
Acyl Coenzyme A:Cholesterol O-Acyltransferase | cholesterol + hexacosanoyl-CoA -> cholesterol-ester-hexacosa + CoA | endoplasmic reticulum | 2.3.1.26 | SOAT2 or SOAT1 | -
Steryl-Ester Acylhydrolase | cholesterol-ester-hexacosa + H2O -> cerotic acid + cholesterol + H+ | endoplasmic reticulum | 3.1.1.13 | CEL or LOC110198964 | -
Acyl Coenzyme A:Cholesterol O-Acyltransferase | cholesterol + hexacosenoyl-CoA -> cholesterol-ester-hexecose + CoA | endoplasmic reticulum | 2.3.1.26 | SOAT2 or SOAT1 | -
Steryl-Ester Acylhydrolase | cholesterol-ester-hexecose + H2O -> cholesterol + H+ + ximenic acid | endoplasmic reticulum | 3.1.1.13 | CEL or LOC110198964 | -
HMR_3661 | cholesterol + linolenoyl-CoA -> cholesterol-ester-linolen + CoA | endoplasmic reticulum | 2.3.1.26 | SOAT2 or SOAT1 | 2760547, 7822296, 9242919
HMR_3720 | cholesterol-ester-linolen + H2O -> cholesterol + H+ + linolenate | endoplasmic reticulum | 3.1.1.13 | CEL or LOC110198964 | 11230747, 8112342
Acyl Coenzyme A:Cholesterol O-Acyltransferase | (6Z,9Z,12Z,15Z)-octadecatetraenoyl-CoA + cholesterol -> cholesterol-ester-6,9,12,15-octa + CoA | endoplasmic reticulum | 2.3.1.26 | SOAT2 or SOAT1 | -
Steryl-Ester Acylhydrolase | cholesterol-ester-6,9,12,15-octa + H2O -> cholesterol + H+ + stearidonic acid | endoplasmic reticulum | 3.1.1.13 | CEL or LOC110198964 | -
Acyl Coenzyme A:Cholesterol O-Acyltransferase | (8Z,11Z,14Z,17Z)-eicosatetraenoyl-CoA + cholesterol -> cholesterol-ester-8,11,14,17-eico + CoA | endoplasmic reticulum | 2.3.1.26 | SOAT2 or SOAT1 | -
Steryl-Ester Acylhydrolase | cholesterol-ester-8,11,14,17-eico + H2O -> cholesterol + H+ + omega-3-arachidonic acid | endoplasmic reticulum | 3.1.1.13 | CEL or LOC110198964 | -
Acyl Coenzyme A:Cholesterol O-Acyltransferase | (5Z,8Z,11Z,14Z,17Z)-eicosapentaenoyl-CoA + cholesterol -> cholesterol-ester-5,8,11,14,17-eico + CoA | endoplasmic reticulum | 2.3.1.26 | SOAT2 or SOAT1 | -
Steryl-Ester Acylhydrolase | cholesterol-ester-5,8,11,14,17-eico + H2O -> cholesterol + EPA + H+ | endoplasmic reticulum | 3.1.1.13 | CEL or LOC110198964 | -
Acyl Coenzyme A:Cholesterol O-Acyltransferase | (7Z,10Z,13Z,16Z,19Z)-docosapentaenoyl-CoA + cholesterol -> cholesterol-ester-7,10,13,16,19-docosa + CoA | endoplasmic reticulum | 2.3.1.26 | SOAT2 or SOAT1 | -
Steryl-Ester Acylhydrolase | cholesterol-ester-7,10,13,16,19-docosa + H2O -> cholesterol + DPA + H+ | endoplasmic reticulum | 3.1.1.13 | CEL or LOC110198964 | -
Acyl Coenzyme A:Cholesterol O-Acyltransferase | (9Z,12Z,15Z,18Z,21Z)-tetracosapentaenoyl-CoA + cholesterol -> cholesterol-ester-9,12,15,18,21-tetra + CoA | endoplasmic reticulum | 2.3.1.26 | SOAT2 or SOAT1 | -
Steryl-Ester Acylhydrolase | cholesterol-ester-9,12,15,18,21-tetra + H2O -> (9Z,12Z,15Z,18Z,21Z)-TPA + cholesterol + H+ | endoplasmic reticulum | 3.1.1.13 | CEL or LOC110198964 | -
Acyl Coenzyme A:Cholesterol O-Acyltransferase | (6Z,9Z,12Z,15Z,18Z,21Z)-tetracosahexaenoyl-CoA + cholesterol -> cholesterol-ester-6,9,12,15,18,21-tetra + CoA | endoplasmic reticulum | 2.3.1.26 | SOAT2 or SOAT1 | -
Steryl-Ester Acylhydrolase | cholesterol-ester-6,9,12,15,18,21-tetra + H2O -> (6Z,9Z,12Z,15Z,18Z,21Z)-THA + cholesterol + H+ | endoplasmic reticulum | 3.1.1.13 | CEL or LOC110198964 | -
Acyl Coenzyme A:Cholesterol O-Acyltransferase | (4Z,7Z,10Z,13Z,16Z,19Z)-docosahexaenoyl-CoA + cholesterol -> cholesterol-ester-4,7,10,13,16,19-doco + CoA | endoplasmic reticulum | 2.3.1.26 | SOAT2 or SOAT1 | -
Steryl-Ester Acylhydrolase | cholesterol-ester-4,7,10,13,16,19-doco + H2O -> cholesterol + DHA + H+ | endoplasmic reticulum | 3.1.1.13 | CEL or LOC110198964 | -
Acyl Coenzyme A:Cholesterol O-Acyltransferase | (11Z,14Z,17Z)-eicosatrienoyl-CoA + cholesterol -> cholesterol-ester-11,14,17-eico + CoA | endoplasmic reticulum | 2.3.1.26 | SOAT2 or SOAT1 | -
Steryl-Ester Acylhydrolase | cholesterol-ester-11,14,17-eico + H2O -> (11Z,14Z,17Z)-eicosatrienoic acid + cholesterol + H+ | endoplasmic reticulum | 3.1.1.13 | CEL or LOC110198964 | -
Acyl Coenzyme A:Cholesterol O-Acyltransferase | 13,16,19-docosatrienoyl-CoA + cholesterol -> cholesterol-ester-13,16,19-doco + CoA | endoplasmic reticulum | 2.3.1.26 | SOAT2 or SOAT1 | -
Steryl-Ester Acylhydrolase | cholesterol-ester-13,16,19-doco + H2O -> 13,16,19-docosatrienoic acid + cholesterol + H+ | endoplasmic reticulum | 3.1.1.13 | CEL or LOC110198964 | -
HMR_3671 | 10,13,16,19-docosatetraenoyl-CoA + cholesterol -> cholesterol-ester-10,13,16,19-docosa + CoA | endoplasmic reticulum | 2.3.1.26 | SOAT2 or SOAT1 | -
HMR_3672 | 12,15,18,21-tetracosatetraenoyl-CoA + cholesterol -> cholesterol-ester-12,15,18,21-tetracosa + CoA | endoplasmic reticulum | 2.3.1.26 | SOAT2 or SOAT1 | -
HMR_3731 | cholesterol-ester-12,15,18,21-tetracosa + H2O -> 12,15,18,21-tetracosatetraenoic acid + cholesterol + H+ | endoplasmic reticulum | 3.1.1.13 | CEL or LOC110198964 | -
HMR_3673 | cholesterol + linoleoyl-CoA -> cholesterol-ester-lin + CoA | endoplasmic reticulum | 2.3.1.26 | SOAT2 or SOAT1 | 2760547, 7822296, 9242919
HMR_3732 | cholesterol-ester-lin + H2O -> cholesterol + H+ + linoleate | endoplasmic reticulum | 3.1.1.13 | CEL or LOC110198964 | 11230747, 8112342
HMR_3674 | cholesterol + gamma-linolenoyl-CoA -> cholesterol-ester-gamma-lin + CoA | endoplasmic reticulum | 2.3.1.26 | SOAT2 or SOAT1 | 2760547, 7822296, 9242919
HMR_3733 | cholesterol-ester-gamma-lin + H2O -> cholesterol + gamma-linolenate + H+ | endoplasmic reticulum | 3.1.1.13 | CEL or LOC110198964 | 11230747, 8112342
Acyl Coenzyme A:Cholesterol O-Acyltransferase | cholesterol + dihomo-gamma-linolenoyl-CoA -> cholesterol-ester-dihomo-gamma + CoA | endoplasmic reticulum | 2.3.1.26 | SOAT2 or SOAT1 | -
Steryl-Ester Acylhydrolase | cholesterol-ester-dihomo-gamma + H2O -> cholesterol + dihomo-gamma-linolenate + H+ | endoplasmic reticulum | 3.1.1.13 | CEL or LOC110198964 | -
HMR_3676 | arachidonyl-CoA + cholesterol -> cholesterol-ester-arach + CoA | endoplasmic reticulum | 2.3.1.26 | SOAT2 or SOAT1 | 2760547, 7822296, 9242919
HMR_3735 | cholesterol-ester-arach + H2O -> arachidonate + cholesterol + H+ | endoplasmic reticulum | 3.1.1.13 | CEL or LOC110198964 | 11230747, 8112342
Acyl Coenzyme A:Cholesterol O-Acyltransferase | (7Z,10Z,13Z,16Z)-docosatetraenoyl-CoA + cholesterol -> cholesterol-ester-7,10,13,16-docosa + CoA | endoplasmic reticulum | 2.3.1.26 | SOAT2 or SOAT1 | -
Steryl-Ester Acylhydrolase | cholesterol-ester-7,10,13,16-docosa + H2O -> adrenic acid + cholesterol + H+ | endoplasmic reticulum | 3.1.1.13 | CEL or LOC110198964 | -
Acyl Coenzyme A:Cholesterol O-Acyltransferase | (9Z,12Z,15Z,18Z)-tetracosatetraenoyl-CoA + cholesterol -> cholesterol-ester-9,12,15,18-tetraco + CoA | endoplasmic reticulum | 2.3.1.26 | SOAT2 or SOAT1 | -
Steryl-Ester Acylhydrolase | cholesterol-ester-9,12,15,18-tetraco + H2O -> (9Z,12Z,15Z,18Z)-TTA + cholesterol + H+ | endoplasmic reticulum | 3.1.1.13 | CEL or LOC110198964 | -
Acyl Coenzyme A:Cholesterol O-Acyltransferase | (6Z,9Z,12Z,15Z,18Z)-tetracosapentaenoyl-CoA + cholesterol -> cholesterol-ester-6,9,12,15,18-tetraco + CoA | endoplasmic reticulum | 2.3.1.26 | SOAT2 or SOAT1 | -
Steryl-Ester Acylhydrolase | cholesterol-ester-6,9,12,15,18-tetraco + H2O -> (6Z,9Z,12Z,15Z,18Z)-TPA + cholesterol + H+ | endoplasmic reticulum | 3.1.1.13 | CEL or LOC110198964 | -
Acyl Coenzyme A:Cholesterol O-Acyltransferase | (4Z,7Z,10Z,13Z,16Z)-docosapentaenoyl-CoA + cholesterol -> cholesterol-ester-4,7,10,13,16-docosa + CoA | endoplasmic reticulum | 2.3.1.26 | SOAT2 or SOAT1 | -
Steryl-Ester Acylhydrolase | cholesterol-ester-4,7,10,13,16-docosa + H2O -> (4Z,7Z,10Z,13Z,16Z)-DPA + cholesterol + H+ | endoplasmic reticulum | 3.1.1.13 | CEL or LOC110198964 | -
Acyl Coenzyme A:Cholesterol O-Acyltransferase | (11Z,14Z)-eicosadienoyl-CoA + cholesterol -> cholesterol-ester-11,14-eicosa + CoA | endoplasmic reticulum | 2.3.1.26 | SOAT2 or SOAT1 | -
Steryl-Ester Acylhydrolase | cholesterol-ester-11,14-eicosa + H2O -> (11Z,14Z)-eicosadienoic acid + cholesterol + H+ | endoplasmic reticulum | 3.1.1.13 | CEL or LOC110198964 | -
Acyl Coenzyme A:Cholesterol O-Acyltransferase | (13Z,16Z)-docosadienoyl-CoA + cholesterol -> cholesterol-ester-13,16-docosa + CoA | endoplasmic reticulum | 2.3.1.26 | SOAT2 or SOAT1 | -
Steryl-Ester Acylhydrolase | cholesterol-ester-13,16-docosa + H2O -> (13Z,16Z)-docosadienoic acid + cholesterol + H+ | endoplasmic reticulum | 3.1.1.13 | CEL or LOC110198964 | -
HMR_3683 | 10,13,16-docosatrienoyl-CoA + cholesterol -> cholesterol-ester-10,13,16-docosa + CoA | endoplasmic reticulum | 2.3.1.26 | SOAT2 or SOAT1 | -
HMR_3742 | cholesterol-ester-10,13,16-docosa + H2O -> 10,13,16-docosatriynoic acid + cholesterol + H+ | endoplasmic reticulum | 3.1.1.13 | CEL or LOC110198964 | -
HMR_3539 | cholesterol-ester-tridec + H2O -> cholesterol + H+ + tridecylic acid | lysosome | 3.1.1.13 | CEL or LOC110198964 | -
HMR_3544 | cholesterol-ester-penta + H2O -> cholesterol + H+ + pentadecylic acid | lysosome | 3.1.1.13 | CEL or LOC110198964 | -
HMR_3545 | cholesterol-ester-palm + H2O -> cholesterol + H+ + palmitate | lysosome | 3.1.1.13 | CEL or LOC110198964 | 11230747, 8112342
HMR_3547 | cholesterol-ester-palmn + H2O -> cholesterol + H+ + palmitolate | lysosome | 3.1.1.13 | CEL or LOC110198964 | -
HMR_3551 | cholesterol-ester-stea + H2O -> cholesterol + H+ + stearate | lysosome | 3.1.1.13 | CEL or LOC110198964 | 11230747, 8112342
HMR_3552 | cholesterol-ester-ol + H2O -> cholesterol + H+ + oleate | lysosome | 3.1.1.13 | CEL or LOC110198964 | 11230747, 8112342
HMR_3558 | cholesterol-ester-nanode + H2O -> cholesterol + H+ + nonadecylic acid | lysosome | 3.1.1.13 | CEL or LOC110198964 | -
HMR_3569 | cholesterol-ester-trico + H2O -> cholesterol + H+ + tricosanoic acid | lysosome | 3.1.1.13 | CEL or LOC110198964 | -
HMR_3570 | cholesterol-ester-tetraco + H2O -> cholesterol + H+ + lignocerate | lysosome | 3.1.1.13 | CEL or LOC110198964 | -

Genes: CEL, LOC110198964, SOAT2, SOAT1